FMN biosynthesis in Streptomyces bathyalis

Class: Cofactor biosynthesis. Proteins placed by automatic annotation (unreviewed entries).

Sub-pathway: FMN from riboflavin (ATP route)
Step 1 of 1: riboflavin kinase (EC 2.7.1.26); FAD synthase (EC 2.7.7.2). Genes: G4Z16_07450 (A0A7T1T4I5)
  riboflavin + ATP = FMN + ADP + H(+) [RHEA:14357]
  FMN + ATP + H(+) = FAD + diphosphate [RHEA:17237]
